A KEGG organism pathway
Organism: Olivibacter sp. LS-1 (Prokaryotes > Bacteria > Bacteroidota > Olivibacter)
Projected from a reference pathway through KEGG orthologs, so not all of it need apply to this organism.

Reaction sequence 1:
Step 1: L-Glutamate => L-Glutamyl-tRNA(Glu). tRNA(Glu) + L-Glutamate + ATP <=> L-Glutamyl-tRNA(Glu) + Diphosphate + AMP (R05578, EC 6.1.1.17). Catalysed by glutamyl-tRNA synthetase: FKG96_04115.
Step 2: L-Glutamyl-tRNA(Glu) => (S)-4-Amino-5-oxopentanoate. L-Glutamyl-tRNA(Glu) + NADPH + H+ <=> (S)-4-Amino-5-oxopentanoate + tRNA(Glu) + NADP+ (R04109, EC 1.2.1.70). Catalysed by glutamyl-tRNA reductase: hemA (FKG96_23560).
Step 3: (S)-4-Amino-5-oxopentanoate => 5-Aminolevulinate. 5-Aminolevulinate <=> (S)-4-Amino-5-oxopentanoate (R02272, EC 5.4.3.8). Catalysed by glutamate-1-semialdehyde 2,1-aminomutase: hemL (FKG96_23545).
Step 4: 5-Aminolevulinate => Porphobilinogen. 2 5-Aminolevulinate <=> Porphobilinogen + 2 H2O (R00036, EC 4.2.1.24). Catalysed by porphobilinogen synthase: hemB (FKG96_23550).
Step 5: Porphobilinogen => Hydroxymethylbilane. 4 Porphobilinogen + H2O <=> Hydroxymethylbilane + 4 Ammonia (R00084, EC 2.5.1.61). Catalysed by hydroxymethylbilane synthase: hemC (FKG96_23555).
Step 6: Hydroxymethylbilane => Uroporphyrinogen III. Hydroxymethylbilane <=> Uroporphyrinogen III + H2O (R03165, EC 4.2.1.75). Catalysed by uroporphyrinogen-III synthase: FKG96_23785.
Step 7: Uroporphyrinogen III => Coproporphyrinogen III. Uroporphyrinogen III <=> Coproporphyrinogen III + 4 CO2 (R03197, EC 4.1.1.37). Catalysed by uroporphyrinogen decarboxylase: hemE (FKG96_23525).
Step 8: Coproporphyrinogen III => Protoporphyrinogen IX. Coproporphyrinogen III + Oxygen <=> Protoporphyrinogen IX + 2 CO2 + 2 H2O (R03220, EC 1.3.3.3). Catalysed by coproporphyrinogen III oxidase: hemF (FKG96_14585). Alternatively: Coproporphyrinogen III + 2 S-Adenosyl-L-methionine <=> Protoporphyrinogen IX + 2 CO2 + 2 L-Methionine + 2 5'-Deoxyadenosine (R06895, EC 1.3.98.3). Catalysed by oxygen-independent coproporphyrinogen III oxidase: hemN (FKG96_15145).
Step 9: Protoporphyrinogen IX => Protoporphyrin. Protoporphyrinogen IX + 3 Acceptor <=> Protoporphyrin + 3 Reduced acceptor (R12605, EC 1.3.99.-). Catalysed by protoporphyrinogen IX oxidase: FKG96_23520.
Step 10: Protoporphyrin => Heme. Protoporphyrin + Fe2+ <=> Heme + 2 H+ (R00310, EC 4.98.1.1). Catalysed by protoporphyrin/coproporphyrin ferrochelatase: FKG96_02305.

Further reactions:
* Uroporphyrinogen III => Precorrin 2. 2 S-Adenosyl-L-methionine + Uroporphyrinogen III <=> 2 S-Adenosyl-L-homocysteine + Precorrin 2 (R03194, EC 2.1.1.107). Catalysed by uroporphyrin-III C-methyltransferase: cobA (FKG96_13775), FKG96_15980, cobA (FKG96_15985), cobA (FKG96_26270).
* Hydrogenobyrinate a,c diamide => Cob(II)yrinate a,c diamide. Hydrogenobyrinate a,c diamide + Cobalt ion + ATP + H2O <=> Cob(II)yrinate a,c diamide + Orthophosphate + ADP + H+ (R05227, EC 6.6.1.2). Catalysed by cobaltochelatase CobN: FKG96_07485.
* Cob(II)yrinate a,c diamide => Adenosyl cobyrinate a,c diamide. 2 ATP + 2 Cob(II)yrinate a,c diamide + [Reduced NADPH---hemoprotein reductase] <=> 2 Triphosphate + 2 Adenosyl cobyrinate a,c diamide + [Oxidized NADPH---hemoprotein reductase] (R12184, EC 2.5.1.17). Catalysed by cob(I)alamin adenosyltransferase: FKG96_15100.
* Coproporphyrin III => Fe-coproporphyrin III. Fe-coproporphyrin III + 2 H+ <=> Coproporphyrin III + Fe2+ (R11329, EC 4.99.1.9). Catalysed by protoporphyrin/coproporphyrin ferrochelatase: FKG96_02305.
* Cob(I)yrinate a,c diamide => Adenosyl cobyrinate a,c diamide. Cob(I)yrinate a,c diamide + ATP <=> Adenosyl cobyrinate a,c diamide + Triphosphate (R05220, EC 2.5.1.17). Catalysed by cob(I)alamin adenosyltransferase: FKG96_15100.
* Uroporphyrinogen I => Coproporphyrinogen I. Uroporphyrinogen I <=> Coproporphyrinogen I + 4 CO2 (R04972, EC 4.1.1.37). Catalysed by uroporphyrinogen decarboxylase: hemE.
* Protoporphyrin => Magnesium protoporphyrin. ATP + Protoporphyrin + Magnesium cation + H2O <=> ADP + Orthophosphate + Magnesium protoporphyrin + 2 H+ (R03877, EC 6.6.1.1). Catalysed by magnesium chelatase subunit I: FKG96_02860.
* Heme => Heme O. Heme + H2O + trans,trans-Farnesyl diphosphate <=> Heme O + Diphosphate (R07411, EC 2.5.1.141). Catalysed by heme o synthase: cyoE (FKG96_04730).
* Heme O => Heme A. Heme O + H2O + 2 Acceptor <=> Heme A + 2 Reduced acceptor (R07412, EC 1.17.99.9). Catalysed by heme a synthase: FKG96_04725.
* Cob(I)alamin => Cobamide coenzyme. ATP + Cob(I)alamin <=> Triphosphate + Cobamide coenzyme (R01492, EC 2.5.1.17). Catalysed by cob(I)alamin adenosyltransferase: FKG96_15100.
* Cobinamide => Adenosyl cobinamide. ATP + Cobinamide <=> Triphosphate + Adenosyl cobinamide (R07268, EC 2.5.1.17). Catalysed by cob(I)alamin adenosyltransferase: FKG96_15100.

Compounds on the reference map, across all species:
L-Glutamate; Heme; Glycine; L-Threonine; Cobamide coenzyme; 5-Aminolevulinate; Bilirubin; Biliverdin; Cytochrome c; Cob(II)alamin; Siroheme; Cob(I)alamin; Porphobilinogen; Aquacob(III)alamin; Hydroxymethylbilane; Uroporphyrinogen III; Protoporphyrinogen IX; Hemoglobin; Chlorophyllide; Protoporphyrin; Precorrin 2; Uroporphyrin III; 4,5-Dioxopentanoate; Cyanocobalamin; Protochlorophyllide; L-Glutamyl-tRNA(Glu); Transferrin[Fe(II)]2; Dimethylbenzimidazole; Transferrin[Fe(III)]2; (R)-1-Aminopropan-2-ol; Coproporphyrinogen III; Aminoimidazole ribotide; Magnesium protoporphyrin; (S)-4-Amino-5-oxopentanoate; D-1-Aminopropan-2-ol O-phosphate; Magnesium protoporphyrin monomethyl ester; N1-(5-Phospho-alpha-D-ribosyl)-5,6-dimethylbenzimidazole; Chlorophyll a; Chlorophyll b; Uroporphyrinogen I; Uroporphyrin I; Coproporphyrinogen I; Coproporphyrin I; Coproporphyrin III; Precorrin 3A; Cobyrinate; Cobinamide; alpha-Ribazole; Coenzyme F430; Sirohydrochlorin; Apoferritin; Apotransferrin; Oxyhemoglobin; Myoglobin; Cytochrome a; Catalase; Peroxidase; (3Z)-Phycocyanobilin; Bilirubin beta-diglucuronide; L-Urobilinogen; I-Urobilinogen; D-Urobilinogen; L-Urobilin; Urobilin; D-Urobilin; Pheophytin a; Bacteriopheophytin; (3Z)-Phycoerythrobilin; (3Z)-Phytochromobilin; Precorrin 6Y; Precorrin 6X; Hydrogenobyrinate; Precorrin 3B; Precorrin 4; Precorrin 8X; Precorrin 5; Hydrogenobyrinate a,c diamide; Cob(II)yrinate a,c diamide; Cob(I)yrinate a,c diamide; Adenosyl cobyrinate a,c diamide; Adenosyl cobyrinate hexaamide; Adenosyl cobinamide; Adenosyl cobinamide phosphate; Adenosine-GDP-cobinamide; Bacteriochlorophyll a; Bacteriochlorophyll b; Cobalt-sirohydrochlorin; Cobalt-precorrin 4; Cobalt-precorrin 6; Cobalt-dihydro-precorrin 6; Cobalt-precorrin 8; 15,16-Dihydrobiliverdin; 13(1)-Hydroxy-magnesium-protoporphyrin IX 13-monomethyl ester; 13(1)-Oxo-magnesium-protoporphyrin IX 13-monomethyl ester; Divinylprotochlorophyllide; Divinyl chlorophyllide a; Divinylchlorophyll a; Zn-Bacteriochlorophyll a; L-Threonine O-3-phosphate; Fe2+; Fe3+; Heme A; Heme O; Cobalt-precorrin 5A; Cobalt-precorrin 5B; Cobalt-precorrin 7; 7(1)-Hydroxychlorophyllide a; Chlorophyllide b; Cobalt-factor III; Pheophorbide a; Red chlorophyll catabolite; Pyropheophorbide a; Primary fluorescent chlorophyll catabolite; 7(1)-Hydroxychlorophyll a; 3-Vinylbacteriochlorophyllide a; 3-Hydroxyethylbacteriochlorophyllide a; 3-Hydroxyethylchlorophyllide a; Bacteriochlorophyllide a; Bacteriochlorophyllide b; 8-Ethyl-12-methyl-3-vinylbacteriochlorophyllide d; Bacteriochlorophyllide d; Bacteriochlorophyllide c; Bacteriochlorophyll d; Bacteriochlorophyll c; Ferritin; 5-Oxo-delta-bilirubin; Geranylgeranyl bacteriochlorophyllide a; Fe-coproporphyrin III; 8,12-Diethyl-3-vinylbacteriochlorophyllide d; 12-Ethyl-8-propyl-3-vinylbacteriochlorophyllide d; 12-Ethyl-8-isobutyl-3-vinylbacteriochlorophyllide d; 8-Ethyl-12-methylbacteriochlorophyllide d; 8,12-Diethylbacteriochlorophyllide d; 12-Ethyl-8-propylbacteriochlorophyllide d; 12-Ethyl-8-isobutylbacteriochlorophyllide d; Geranylgeranyl bacteriochlorophyllide b; Nickel-sirohydrochlorin; Nickel-sirohydrochlorin a,c-diamide; 15,17(3)-Seco-F430-17(3)-acid; Bacteriochlorophyllide e; Biliverdin-IX-delta; Biliverdin-IX-beta; 5-Hydroxybenzimidazole; 12,18-Didecarboxysiroheme; Dihydro-heme d1; Heme d1; 5-Methoxybenzimidazole; 5-Methoxy-6-methylbenzimidazole

This pathway is Porphyrin metabolism - Olivibacter sp. LS-1.
KEGG pathway oli00860
Class: Metabolism > Metabolism of cofactors and vitamins

Porphyrins are a group of chemical compounds with the backbone ring structure consisting of four linked pyrrole units. Metal complexes of porphyrins, as well as those of corrinoids with the one-carbon shorter ring structure, play important biological roles. They include iron-containing heme, magnesium-containing chlorophyll, nickel-containing coenzyme F430 and cobalt-containing cobamide (such as vitamin B12 coenzyme) as shown in this map.

Modules complete in this genome:
* Heme biosynthesis, plants and bacteria, glutamate => heme (M00121)

Related pathways:
* Purine metabolism; Alanine, aspartate and glutamate metabolism; Glycine, serine and threonine metabolism; Riboflavin metabolism
